Type VI secretion system in Paludisphaera borealis PX4

Genome GCF_001956985.1 (Planctomycetota); 13 of 25 orthologous groups present.

- TssA, Type VI secretion system cap component TssA/VasJ/EvfE, contains ImpA_N domain (COG3515): BSF38_RS18730 (WP_083713077.1, 328 aa)
- TssB, Type VI secretion system sheath component TssB/VipA/Hcp2 (COG3516): BSF38_RS18675 (WP_076348121.1, 188 aa)
- TssC, Type VI secretion system sheath component TssC/VipB (COG3517): BSF38_RS18670 (WP_076348119.1, 502 aa)
- TssD, Type VI secretion system tube protein TssD/Hcp (COG3157): BSF38_RS18665 (WP_237170518.1, 183 aa)
- TssE, Type VI secretion system baseplate component TssE (COG3518): BSF38_RS18660 (WP_083713073.1, 164 aa)
- TssF, Type VI secretion system baseplate component TssF/VasA (COG3519): BSF38_RS18655 (WP_168189411.1, 643 aa)
- TssG, Type VI secretion system baseplate component TssG (COG3520): BSF38_RS18650 (WP_076348113.1, 352 aa)
- TssI, Type VI secretion system spike component VgrG/TssI (COG3501): BSF38_RS18605 (WP_076348095.1, 729 aa)
- TssK, Type VI secretion system baseplate component TssK/ImpJ/VasE (COG3522): BSF38_RS18645 (WP_076348111.1, 466 aa)
- TssL, Type VI secretion system membrane component TssL/VasF/DotU (COG3455): BSF38_RS18640 (WP_076348109.1, 215 aa)
- TssM, Type VI secretion system membrane component TssM/ImcF/VasK (COG3523): BSF38_RS18635 (WP_145952221.1, 490 aa)
- Fha1, Type VI secretion system component, contains N-terminal FHA domain (COG3456): BSF38_RS29105 (WP_076351648.1, 512 aa)
- PAAR, Type VI secretion system tip component, contains N-terminal Pro-Ala-Ala-Arg (PAAR) domain (COG4104): BSF38_RS31730 (WP_210405620.1, 151 aa)
Not found in this genome: TssJ (COG3521), TssN (COG6047), TssO (COG6048), TagF (COG3913), TagJ (COG4455), TagO (COG6040), Tai4 (COG6045), Tsi6 (COG6042), Tsi6 (COG6043), TsiV (COG6046), Tae4 (COG6044), VasL (COG6041)
